AGORA2 Faecalibacterium prausnitzii ERR1022327: genome-scale metabolic model of Faecalibacterium prausnitzii ERR1022327 (version 2.01)
AGORA2 reconstructs the metabolism of human-associated microbes: drafts from KBase/ModelSEED refined with the DEMETER pipeline (Heinken et al. 2023, PMID 36658342).

The model has 1059 reactions, 964 metabolites and 589 genes. Metabolites by compartment: cytosol 833, extracellular space 131.

Subsystems (reactions, genes):
- Glycerophospholipid metabolism: 145, 19
- Exchange/demand reaction: 144, 113
- Transport, extracellular: 135, 95
- Fatty acid synthesis: 106, 10
- Nucleotide interconversion: 41, 28
- Glycolysis/gluconeogenesis: 29, 27
- Cell wall biosynthesis: 29, 19
- Vitamin B12 metabolism: 23, 12
- Valine, leucine, and isoleucine metabolism: 22, 13
- Ubiquinone and other terpenoid-quinone biosynthesis: 18, 0
- Peptide metabolism: 18, 1
- Glycine, serine, alanine, and threonine metabolism: 16, 13
- Arginine and proline metabolism: 14, 13
- Pentose phosphate pathway: 14, 13
- Pyruvate metabolism: 13, 14
- Methionine and cysteine metabolism: 13, 15
- Pyrimidine synthesis: 12, 21
- NAD metabolism: 12, 10
- Aminosugar metabolism: 11, 12
- Purine synthesis: 11, 9
- Folate metabolism: 11, 8
- Starch and sucrose metabolism: 11, 11
- Histidine metabolism: 11, 10
- Terpenoid backbone biosynthesis: 11, 6
- Pyrimidine catabolism: 11, 5
- Phenylalanine metabolism: 10, 11
- Purine catabolism: 9, 8
- Citric acid cycle: 9, 6
- Fatty acid oxidation: 8, 4
- CoA synthesis: 8, 7
- Thiamine metabolism: 8, 9
- Lysine metabolism: 7, 4
- Vitamin B6 metabolism: 7, 4
- Alanine and aspartate metabolism: 7, 10
- Heme synthesis: 7, 1
- Glyoxylate and dicarboxylate metabolism: 7, 8
- Plant polysaccharide degradation: 7, 2
- Butanoate metabolism: 6, 2
- Urea cycle: 6, 5
- Pentose and glucuronate interconversions: 6, 7
- Galactose metabolism: 5, 11
- Glutamate metabolism: 5, 9
- Propanoate metabolism: 4, 5
- Nucleotide salvage pathway: 4, 3
- Glutathione metabolism: 4, 1
- Reactions with no subsystem: 4, 12
- Cholesterol metabolism: 4, 3
- Fructose and mannose metabolism: 4, 4
- Vitamin B2 metabolism: 4, 3
- Unassigned: 4, 4
- Beta-alanine metabolism: 3, 1
- Tyrosine metabolism: 3, 5
- Nucleotide sugar metabolism: 2, 2
- Lipopolysaccharide biosynthesis: 2, 3
- tRNA Charging: 2, 1
- Aminobenzoate degradation: 1, 1
- Tryptophan metabolism: 1, 1
- Biotin metabolism: 1, 1
- Benzoate degradation: 1, 1
- Miscellaneous: 1, 0
- Biosynthesis of siderophore group nonribosomal peptides: 1, 1
- Squalene and cholesterol synthesis: 1, 0
- Oxidative phosphorylation: 1, 1
- Selenoamino acid metabolism: 1, 1
- ROS detoxification: 1, 1
- Others: 1, 1
- Sulfur metabolism: 1, 1